Lipoprotein biosynthesis (N-acyl transfer) in Candidatus Accumulibacter aalborgensis

Class: Protein modification. Proteins placed by automatic annotation (unreviewed entries).

Member: apolipoprotein N-acyltransferase (EC 2.3.1.269). Genes: lnt (ACCAA_650030, A0A1A8XW17)
  N-terminal S-1,2-diacyl-sn-glyceryl-L-cysteinyl-[lipoprotein] + a glycerophospholipid = N-acyl-S-1,2-diacyl-sn-glyceryl-L-cysteinyl-[lipoprotein] + a 2-acyl-sn-glycero-3-phospholipid + H(+) [RHEA:48228]
